Organism: Myxococcus llanfairpwllgwyngyllgogerychwyrndrobwllllantysiliogogogochensis. Proteins placed by automatic annotation (unreviewed entries).

Sub-pathway: L-seryl-tRNA(Sec) from L-serine and tRNA(Sec)
Step 1 of 1: serine--tRNA ligase (EC 6.1.1.11). Genes: serS (FJV41_36660, A0A540WPP5)
  tRNA(Ser) + L-serine + ATP = L-seryl-tRNA(Ser) + AMP + diphosphate + H(+) [RHEA:12292]
  tRNA(Sec) + L-serine + ATP = L-seryl-tRNA(Sec) + AMP + diphosphate + H(+) [RHEA:42580]

Pathway: selenocysteinyl-tRNA(Sec) biosynthesis (aminoacyl-trna biosynthesis) in Myxococcus llanfairpwllgwyngyllgogerychwyrndrobwllllantysiliogogogochensis.
